Fructose and mannose metabolism - Halobacteriovorax marinus
KEGG pathway bmx00051
Organism: Halobacteriovorax marinus (Prokaryotes > Bacteria > Bdellovibrionota > Halobacteriovorax)
Derived from the reference map by orthology, which does not show that the pathway is active here.
Class: Metabolism > Carbohydrate metabolism

[GDP-Man biosynthesis, Fru-6P => GDP-Man (module M01000, partly present)]
Step 1: D-Fructose 6-phosphate <=> D-Mannose 6-phosphate. D-Mannose 6-phosphate <=> D-Fructose 6-phosphate (R00772, EC 5.3.1.8). Catalysed by mannose-6-phosphate isomerase: pmi (BMS_2870).
Step 2: D-Mannose 6-phosphate <=> D-Mannose 1-phosphate. Reaction R01818. No gene is listed for this step.
Step 3: D-Mannose 1-phosphate => GDP-mannose. GTP + D-Mannose 1-phosphate <=> Diphosphate + GDP-mannose (R00885, EC 2.7.7.13). Catalysed by mannose-1-phosphate guanylyltransferase: BMS_3389; mannose-1-phosphate guanylyltransferase: manC (BMS_2540).

[Further reactions]
* D-Fructose 6-phosphate => D-Fructose 1,6-bisphosphate. ATP + D-Fructose 6-phosphate <=> ADP + D-Fructose 1,6-bisphosphate (R00756, EC 2.7.1.11). Catalysed by 6-phosphofructokinase 1: pfkA (BMS_3041).
* D-Fructose 1,6-bisphosphate <=> D-Glyceraldehyde 3-phosphate. D-Fructose 1,6-bisphosphate <=> Glycerone phosphate + D-Glyceraldehyde 3-phosphate (R01068, EC 4.1.2.13). Catalysed by fructose-bisphosphate aldolase, class II: fba (BMS_1222).
* D-Glyceraldehyde 3-phosphate <=> Glycerone phosphate (R01015, EC 5.3.1.1). Catalysed by triosephosphate isomerase (TIM): tpiA (BMS_2885).
* D-Fructose 1-phosphate <=> Glycerone phosphate + D-Glyceraldehyde (R02568, EC 4.1.2.13). Catalysed by fructose-bisphosphate aldolase, class II: fba.
* GDP-mannose => GDP-D-mannuronate. GDP-mannose + H2O + 2 NAD+ <=> GDP-D-mannuronate + 2 NADH + 2 H+ (R00880, EC 1.1.1.132). Catalysed by GDP-mannose 6-dehydrogenase: BMS_2990.
* D-Sorbitol <=> D-Fructose. D-Sorbitol + NAD+ <=> D-Fructose + NADH + H+ (R00875, EC 1.1.1.14). Catalysed by L-iditol 2-dehydrogenase: BMS_3105.
* D-Allose 6-phosphate <=> D-Allulose 6-phosphate (R09030, EC 5.3.1.6). Catalysed by ribose 5-phosphate isomerase B: rpiB (BMS_3033).
